Polypeptide chain elongation in Pediculus humanus corporis

Class: Protein biosynthesis. Proteins placed by automatic annotation (unreviewed entries).

Other members. Genes: 8236427 (E0VF81)
